Escherichia coli APEC IMT5155
=============================

Carbohydrate-active enzymes of this genome, by CAZy family (locus or protein name [GenBank protein]).
Taxonomy ID: 1329907
Lineage: cellular organisms; Bacteria; Pseudomonadati; Pseudomonadota; Gammaproteobacteria; Enterobacterales; Enterobacteriaceae; Escherichia; Escherichia coli
Glycoside Hydrolases (GH) in 48 proteins; GlycosylTransferases (GT) in 43 proteins; Carbohydrate Esterases (CE) in 5 proteins; Carbohydrate-Binding Modules (CBM) in 9 proteins

GH1 (4): L282_4519 (CelA) [AJB39463.1]; L282_0893 [AJB35880.1]; L282_1099 [AJB36084.1]; L282_1989 [AJB36969.1]
GH2 (3): L282_3212 (LacZ) [AJB38171.1]; L282_1323 (EbgA) [AJB36306.1]; L282_4459 [AJB39405.1]
GH3 (2): L282_0243 [AJB35236.1]; L282_3968 [AJB38921.1]
GH4 (2): L282_2438 [AJB37409.1]; L282_4343 [AJB39289.1]
GH8 (1): L282_1790 [AJB36772.1]
GH13 (4): L282_1836 (MalS) [AJB36818.1]; L282_2673 [AJB37636.1]; L282_4144 [AJB39095.1]; L282_4689 [AJB39624.1]
GH23 (4): L282_0699 [AJB35689.1]; L282_1166 (MltC) [AJB36151.1]; L282_2831 [AJB37793.1]; L282_4816 (EmtA) [AJB39749.1]
GH23+CBM50+CBM50 (1): L282_3061 [AJB38022.1]
GH24 (3): L282_0015 [AJB35012.1]; L282_3686 [AJB38641.1]; L282_4028 [AJB38981.1]
GH25 (1): L282_0210 [AJB35205.1]
GH31 (1): L282_1926 [AJB36906.1]
GH33 (1): L282_3503 [AJB38462.1]
GH37 (2): L282_1776 (TreF) [AJB36758.1]; L282_4806 (TreA) [AJB39739.1]
GH58 (1): L282_0469 [AJB35461.1]
GH63 (1): L282_1327 [AJB36310.1]
GH65 (1): L282_4682 [AJB39617.1]
GH73 (2): L282_1835 [AJB36817.1]; L282_3941 [AJB38894.1]
GH77 (1): L282_1647 (MalQ) [AJB36629.1]
GH102 (1): L282_0999 (MltA) [AJB35986.1]
GH103 (1): L282_0877 [AJB35864.1]
GH104 (2): L282_0495 [AJB35487.1]; L282_0804 [AJB35791.1]
GH186 (2): L282_3907 (MdoG) [AJB38860.1]; L282_4623 (MdoD) [AJB39561.1]
GHnc (2): L282_25014 [AJB39945.1]; L282_3957 [AJB38910.1]
GT1 (1): L282_24569 [AJB39858.1]
GT2 (9): L282_3220 [AJB38179.1]; L282_3908 [AJB38861.1]; L282_0166 [AJB35161.1]; L282_0170 [AJB35165.1]; L282_0374 [AJB35366.1]; L282_1792 (BcsA) [AJB36774.1]; L282_1878 [AJB36858.1]; L282_1885 [AJB36865.1]; L282_3884 [AJB38837.1]
GT4 (5): L282_0144 [AJB35139.1]; L282_0141 [AJB35136.1]; L282_0154 [AJB35149.1]; L282_0161 [AJB35156.1]; L282_1892 [AJB36872.1]
GT5 (1): L282_1671 [AJB36653.1]
GT8 (4): L282_1888 (fragment) [AJB36868.1]; L282_1889 (fragment) [AJB36869.1]; L282_1886 [AJB36866.1]; L282_1890 [AJB36870.1]
GT9 (3): L282_1893 [AJB36873.1]; L282_1882 [AJB36862.1]; L282_1883 [AJB36863.1]
GT19 (1): L282_3035 (LpxB) [AJB37997.1]
GT20 (1): L282_4174 [AJB39125.1]
GT26 (1): L282_2054 [AJB37033.1]
GT28 (1): L282_2939 (MurG) [AJB37901.1]
GT30 (1): L282_1894 [AJB36874.1]
GT35 (2): L282_1648 [AJB36630.1]; L282_1670 [AJB36652.1]
GT38 (1): L282_1178 (fragment) [AJB36163.1]
GT51 (4): L282_0664 [AJB35654.1]; L282_1442 (MtgA) [AJB36425.1]; L282_1623 (MrcA) [AJB36605.1]; L282_3002 (MrcB) [AJB37964.1]
GT56 (1): L282_2052 [AJB37031.1]
GT83 (1): L282_0377 (ArnT) [AJB35369.1]
GT107+GT107 (1): L282_1176 [AJB36161.1]
GT119 (2): L282_2938 [AJB37900.1]; L282_3469 [AJB38428.1]
GT120 (1): L282_2053 [AJB37032.1]
GT121 (1): L282_1884 [AJB36864.1]
GTnc (1): L282_0168 [AJB35163.1]
CE4+GH153 (1): L282_3885 [AJB38838.1]
CE8 (1): L282_3588 [AJB38545.1]
CE9 (2): L282_1375 [AJB36358.1]; L282_3497 [AJB38456.1]
CE11 (1): L282_2945 [AJB37907.1]
CBM5+CBM5+CBM5+CBM5+CBM5+GH18 (1): L282_1570 [AJB36552.1]
CBM34+GH13 (1): L282_3261 [AJB38220.1]
CBM48+GH13 (2): L282_1673 [AJB36655.1]; L282_1674 [AJB36656.1]
CBM50 (4): L282_0840 [AJB35827.1]; L282_0927 (NlpD) [AJB35914.1]; L282_1061 [AJB36046.1]; L282_4215 [AJB39165.1]